# Two-component system - Eleftheria terrae
KEGG pathway etb02020
Organism: Eleftheria terrae (Prokaryotes > Bacteria > Betaproteobacteria > Eleftheria)
Genes are placed on KEGG's reference pathway by orthology. The organism may not use every step.
Class: Environmental Information Processing > Signal transduction

Two-component signal transduction systems enable bacteria to sense, respond, and adapt to changes in their environment or in their intracellular state. Each two-component system consists of a sensor protein-histidine kinase (HK) and a response regulator (RR). In the prototypical two-component pathway, the sensor HK phosphorylates its own conserved His residue in response to a signal(s) in the environment. Subsequently, the phosphoryl group of HK is transferred onto a specific Asp residue on the RR. The activated RR can then effect changes in cellular physiology, often by regulating gene expression. Two-component pathways thus often enable cells to sense and respond to stimuli by inducing changes in transcription.

Interactions and regulation (reference wiring, genes placed by orthology)
- Key: -> activation, -| inhibition, => induced expression, =| repressed expression, --- binding, -+- dissociation, ..> indirect effect, -/- lost interaction, ... state change.
- Orthophosphate is linked to phoR (relation type not given)
- phoR -> phoB (phosphorylation)
- Nitrate/Nitrite is linked to N7L95_10770 [narX] (relation type not given)
- N7L95_10770 [narX] -> N7L95_05090 [narL]/N7L95_10765 [narL] (phosphorylation)
- N7L95_05090 [narL]/N7L95_10765 [narL] => N7L95_10715 [narG]; narH; narJ
- Potassium cation is linked to N7L95_01735 [envZ]/N7L95_08740 [envZ] (relation type not given)
- N7L95_01735 [envZ]/N7L95_08740 [envZ] -> ompR/N7L95_03385 [ompR] (phosphorylation)
- creC -> creB (phosphorylation)
- N7L95_08735 [cpxR] => N7L95_09490 [degP]
- Potassium cation -> N7L95_08475 [kdpD]
- N7L95_08475 [kdpD] -> kdpE (phosphorylation)
- kdpE => kdpA; kdpB; kdpC
- N7L95_24130 [tctE] -> N7L95_24135 [tctD] (phosphorylation)
- N7L95_24135 [tctD] => N7L95_07505 [tctA]/N7L95_24150 [tctA]; N7L95_07510 [tctB]/N7L95_24145 [tctB]; N7L95_21090 [tctC]/N7L95_24140 [tctC]
- N7L95_02295 [glnD] -> N7L95_23610 [glnB]
- N7L95_23610 [glnB] -> glnL
- glnL -> ntrC (phosphorylation)
- ntrC => N7L95_01180 [glnA]
- Nitrogen is linked to glnL and N7L95_13900 [ntrY] (relation type not given)
- N7L95_13900 [ntrY] -> N7L95_13895 [ntrX] (phosphorylation)
- N7L95_19780 [pilS] -> the complex of N7L95_19785 [pilR] + N7L95_07600 [rpoN]/N7L95_14570 [rpoN] (phosphorylation)
- the complex of N7L95_19785 [pilR] + N7L95_07600 [rpoN]/N7L95_14570 [rpoN] => N7L95_06720 [pilA]/N7L95_15050 [pilA]
- N7L95_05590 [dctD] => N7L95_07315 [dctA]
- N7L95_03650 [glrK] -> the complex of N7L95_03660 [glrR] + N7L95_07600 [rpoN]/N7L95_14570 [rpoN] (phosphorylation)
- the complex of N7L95_19930 [pilJ] + N7L95_19935 [chpA] + N7L95_19925 [pilI] -> N7L95_19915 [pilG]; N7L95_19920 [pilH] (phosphorylation)
- the complex of N7L95_09060 [cheA] group (N7L95_09060 [cheA], N7L95_09740 [cheA], N7L95_13015 [cheA], N7L95_29025 [cheA]) + N7L95_11815 [aer] group (N7L95_11815 [aer], N7L95_08880 [mcp], N7L95_09105 [mcp], N7L95_09370 [mcp], N7L95_09725 [mcp], N7L95_09745 [mcp], N7L95_11740 [mcp], N7L95_12005 [mcp], N7L95_13000 [mcp], N7L95_13010 [mcp], N7L95_13030 [mcp], N7L95_14265 [mcp], N7L95_14275 [mcp], N7L95_16190 [mcp], N7L95_16440 [mcp], N7L95_18860 [mcp], N7L95_26250 [mcp], N7L95_26365 [mcp], N7L95_27055 [mcp], N7L95_27985 [mcp], N7L95_28995 [mcp], N7L95_29550 [mcp]) + N7L95_09065 [cheW] group (N7L95_09065 [cheW], N7L95_09070 [cheW], N7L95_09090 [cheW], N7L95_09750 [cheW], N7L95_13005 [cheW], N7L95_29000 [cheW]) -> cheY group (cheY, N7L95_09055 [cheY], N7L95_09730 [cheY], N7L95_13025 [cheY], N7L95_29020 [cheY], N7L95_29055 [cheY]); cheB group (cheB, N7L95_03975 [cheB], N7L95_05655 [cheB], N7L95_09125 [cheB], N7L95_09760 [cheB], N7L95_19620 [cheBR]) (phosphorylation)
- cheB group -| N7L95_11815 [aer] group (demethylation)
- N7L95_05650 [cheR] group (N7L95_05650 [cheR], N7L95_08710 [cheR], N7L95_09115 [cheR], N7L95_09755 [cheR], N7L95_12995 [cheR], N7L95_29015 [cheR], N7L95_19620 [cheBR]) -> N7L95_11815 [aer] group (methylation)
- Succinate/Fumarate is linked to N7L95_14285 [dctS] (relation type not given)
- N7L95_14285 [dctS] -> N7L95_14280 [dctR] (phosphorylation)
- N7L95_14280 [dctR] => N7L95_03225 [dctP] group (N7L95_03225 [dctP], N7L95_03295 [dctP], N7L95_06205 [dctP], N7L95_06210 [dctP], N7L95_06215 [dctP], N7L95_14965 [dctP], N7L95_19550 [dctP], N7L95_22035 [dctP]); N7L95_03290 [dctQ] group (N7L95_03290 [dctQ], N7L95_12240 [dctQ], N7L95_19555 [dctQ], N7L95_22045 [dctQ]); N7L95_03285 [dctM] group (N7L95_03285 [dctM], N7L95_12235 [dctM], N7L95_19560 [dctM], N7L95_22040 [dctM])
- N7L95_21710 [algZ] -> N7L95_21715 [algR] (phosphorylation)
- flgM -| N7L95_06860 [fliA] group (N7L95_06860 [fliA], N7L95_08885 [fliA], N7L95_14125 [fliA], N7L95_17940 [fliA])

Genes
- phoR (N7L95_04940): phosphate regulon sensor histidine kinase PhoR [K07636; EC 2.7.13.3]
- phoB (N7L95_04945): phosphate regulon transcriptional regulator PhoB [K07657]
- N7L95_02020: alkaline phosphatase D family protein [K01113; EC 3.1.3.1]
- N7L95_06535: alkaline phosphatase D family protein [K01113; EC 3.1.3.1]
- N7L95_15955: alkaline phosphatase D family protein [K01113; EC 3.1.3.1]
- N7L95_17215: alkaline phosphatase D family protein [K01113; EC 3.1.3.1]
- pstS (N7L95_04970): phosphate ABC transporter substrate-binding protein PstS [K02040]
- pstS (N7L95_08440): phosphate ABC transporter substrate-binding protein PstS [K02040]
- N7L95_01735: ATP-binding protein [K07638; EC 2.7.13.3]
- N7L95_08740: HAMP domain-containing histidine kinase [K07638; EC 2.7.13.3]
- ompR (N7L95_01740): two-component system response regulator OmpR [K07659]
- N7L95_03385: response regulator transcription factor [K07659]
- N7L95_08735: response regulator transcription factor [K07662]
- N7L95_09490: DegQ family serine endoprotease [K04771; EC 3.4.21.107]
- creC (N7L95_15800): two-component system sensor histidine kinase CreC [K07641; EC 2.7.13.3]
- creB (N7L95_15805): two-component system response regulator CreB [K07663]
- N7L95_02690: response regulator transcription factor [K07665]
- flhD (N7L95_03565): flagellar transcriptional regulator FlhD [K02403]
- flhD (N7L95_08910): flagellar transcriptional regulator FlhD [K02403]
- flhC (N7L95_03570): flagellar transcriptional regulator FlhC [K02402]
- N7L95_06970: flagellin [K02406]
- N7L95_08915: flagellin [K02406]
- N7L95_08920: flagellin [K02406]
- N7L95_06860: FliA/WhiG family RNA polymerase sigma factor [K02405]
- N7L95_08885: RNA polymerase sigma factor FliA [K02405]
- N7L95_14125: RNA polymerase sigma factor FliA [K02405]
- N7L95_17940: sigma-70 family RNA polymerase sigma factor [K02405]
- motA (N7L95_06855): flagellar motor stator protein MotA [K02556]
- motA (N7L95_08945): flagellar motor stator protein MotA [K02556]
- N7L95_08475: DUF4118 domain-containing protein [K07646; EC 2.7.13.3]
- kdpE (N7L95_08480): two-component system response regulator KdpE [K07667]
- kdpA (N7L95_08460): potassium-transporting ATPase subunit KdpA [K01546]
- kdpB (N7L95_08465): potassium-transporting ATPase subunit KdpB [K01547; EC 7.2.2.6]
- kdpC (N7L95_08470): potassium-transporting ATPase subunit KdpC [K01548]
- N7L95_24130: sensor histidine kinase [K07649; EC 2.7.13.3]
- N7L95_24135: response regulator transcription factor [K07774]
- N7L95_07505: tripartite tricarboxylate transporter permease [K07793]
- N7L95_24150: tripartite tricarboxylate transporter permease [K07793]
- N7L95_07510: tripartite tricarboxylate transporter TctB family protein [K07794]
- N7L95_24145: tripartite tricarboxylate transporter TctB family protein [K07794]
- N7L95_21090: tripartite tricarboxylate transporter substrate-binding protein [K07795]
- N7L95_24140: tripartite tricarboxylate transporter substrate-binding protein [K07795]
- N7L95_20075: COX15/CtaA family protein [K02259; EC 1.17.99.9]
- dnaA (N7L95_15485): chromosomal replication initiator protein DnaA [K02313]
- N7L95_01540: response regulator [K14981]
- N7L95_05545: M15 family metallopeptidase [K07260; EC 3.4.17.14]
- N7L95_22580: aldolase/citrate lyase family protein [K01644; EC 4.1.3.34]
- N7L95_27935: CoA ester lyase [K01644; EC 4.1.3.34]
- N7L95_21710: histidine kinase [K08082; EC 2.7.13.3]
- N7L95_21715: LytTR family DNA-binding domain-containing protein [K08083]
- N7L95_10770: type IV pili methyl-accepting chemotaxis transducer N-terminal domain-containing protein [K07673; EC 2.7.13.3]
- N7L95_05090: response regulator transcription factor [K07684]
- N7L95_10765: response regulator [K07684]
- N7L95_10715: nitrate reductase subunit alpha [K00370; EC 1.7.5.1, 1.7.99.-]
- narH (N7L95_10710): nitrate reductase subunit beta [K00371; EC 1.7.5.1, 1.7.99.-]
- narJ (N7L95_10705): nitrate reductase molybdenum cofactor assembly chaperone [K00373]
- N7L95_09040: response regulator transcription factor [K07689]
- N7L95_16040: fatty acid desaturase [K10255; EC 1.14.19.23, 1.14.19.45]
- N7L95_00195: ATPase, T2SS/T4P/T4SS family [K02283; EC 7.4.2.8]
- N7L95_02295: [protein-PII] uridylyltransferase [K00990; EC 2.7.7.59]
- N7L95_23610: P-II family nitrogen regulator [K04751]
- glnL (N7L95_25080): nitrogen regulation protein NR(II) [K07708; EC 2.7.13.3]
- ntrC (N7L95_25075): nitrogen regulation protein NR(I) [K07712]
- N7L95_01180: glutamine synthetase family protein [K01915; EC 6.3.1.2]
- N7L95_13900: ATP-binding protein [K13598; EC 2.7.13.3]
- N7L95_13895: response regulator [K13599]
- N7L95_29560: 3-oxoacid CoA-transferase subunit A [K01034; EC 2.8.3.8, 2.8.3.9]
- N7L95_29555: 3-oxoacid CoA-transferase subunit B [K01035; EC 2.8.3.8, 2.8.3.9]
- N7L95_03790: acetyl-CoA C-acetyltransferase [K00626; EC 2.3.1.9]
- N7L95_10845: acetyl-CoA C-acyltransferase [K00626; EC 2.3.1.9]
- N7L95_24735: acetyl-CoA C-acetyltransferase [K00626; EC 2.3.1.9]
- N7L95_05590: sigma-54 dependent transcriptional regulator [K10126]
- N7L95_07315: dicarboxylate/amino acid:cation symporter [K11103]
- N7L95_19780: ATP-binding protein [K02668; EC 2.7.13.3]
- N7L95_19785: sigma-54 dependent transcriptional regulator [K02667]
- N7L95_07600: RNA polymerase factor sigma-54 [K03092]
- N7L95_14570: RNA polymerase factor sigma-54 [K03092]
- N7L95_06720: pilin [K02650]
- N7L95_15050: pilin [K02650]
- N7L95_03650: ATP-binding protein [K07711; EC 2.7.13.3]
- N7L95_03660: sigma 54-interacting transcriptional regulator [K07715]
- N7L95_05650: protein-glutamate O-methyltransferase CheR [K00575; EC 2.1.1.80]
- N7L95_08710: protein-glutamate O-methyltransferase CheR [K00575; EC 2.1.1.80]
- N7L95_09115: methyltransferase domain-containing protein [K00575; EC 2.1.1.80]
- N7L95_09755: SAM-dependent methyltransferase [K00575; EC 2.1.1.80]
- N7L95_12995: protein-glutamate O-methyltransferase CheR [K00575; EC 2.1.1.80]
- N7L95_29015: protein-glutamate O-methyltransferase CheR [K00575; EC 2.1.1.80]
- N7L95_19620: ATP-binding protein [K13924; EC 2.1.1.80, 3.1.1.61]
- N7L95_08880: methyl-accepting chemotaxis protein [K03406]
- N7L95_09105: methyl-accepting chemotaxis protein [K03406]
- N7L95_09370: methyl-accepting chemotaxis protein [K03406]
- N7L95_09725: methyl-accepting chemotaxis protein [K03406]
- N7L95_09745: methyl-accepting chemotaxis protein [K03406]
- N7L95_11740: PAS domain-containing methyl-accepting chemotaxis protein [K03406]
- N7L95_12005: methyl-accepting chemotaxis protein [K03406]
- N7L95_13000: methyl-accepting chemotaxis protein [K03406]
- N7L95_13010: methyl-accepting chemotaxis protein [K03406]
- N7L95_13030: methyl-accepting chemotaxis protein [K03406]
- N7L95_14265: methyl-accepting chemotaxis protein [K03406]
- N7L95_14275: methyl-accepting chemotaxis protein [K03406]
- N7L95_16190: methyl-accepting chemotaxis protein [K03406]
- N7L95_16440: methyl-accepting chemotaxis protein [K03406]
- N7L95_18860: methyl-accepting chemotaxis protein [K03406]
- N7L95_26250: methyl-accepting chemotaxis protein [K03406]
- N7L95_26365: methyl-accepting chemotaxis protein [K03406]
- N7L95_27055: methyl-accepting chemotaxis protein [K03406]
- N7L95_27985: methyl-accepting chemotaxis protein [K03406]
- N7L95_28995: methyl-accepting chemotaxis protein [K03406]
- N7L95_29550: methyl-accepting chemotaxis protein [K03406]
- N7L95_11815: methyl-accepting chemotaxis protein [K03776]
- N7L95_09065: chemotaxis protein CheW [K03408]
- N7L95_09070: chemotaxis protein CheW [K03408]
- N7L95_09090: chemotaxis protein CheW [K03408]
- N7L95_09750: chemotaxis protein CheW [K03408]
- N7L95_13005: chemotaxis protein CheW [K03408]
- N7L95_29000: chemotaxis protein CheW [K03408]
- N7L95_09060: chemotaxis protein CheW [K03407; EC 2.7.13.3]
- N7L95_09740: chemotaxis protein CheA [K03407; EC 2.7.13.3]
- N7L95_13015: chemotaxis protein CheA [K03407; EC 2.7.13.3]
- N7L95_29025: chemotaxis protein CheA [K03407; EC 2.7.13.3]
- cheY (N7L95_08955): chemotaxis response regulator CheY [K03413]
- N7L95_09055: response regulator [K03413]
- N7L95_09730: response regulator [K03413]
- N7L95_13025: response regulator [K03413]
- N7L95_29020: response regulator [K03413]
- N7L95_29055: response regulator [K03413]
- N7L95_03975: chemotaxis protein CheB [K03412; EC 3.1.1.61, 3.5.1.44]
- N7L95_05655: chemotaxis protein CheB [K03412; EC 3.1.1.61, 3.5.1.44]
- N7L95_09125: chemotaxis response regulator protein-glutamate methylesterase [K03412; EC 3.1.1.61, 3.5.1.44]
- N7L95_09760: chemotaxis response regulator protein-glutamate methylesterase [K03412; EC 3.1.1.61, 3.5.1.44]
- cheB (N7L95_29005): chemotaxis-specific protein-glutamate methyltransferase CheB [K03412; EC 3.1.1.61, 3.5.1.44]
- N7L95_19930: methyl-accepting chemotaxis protein [K02660]
- N7L95_19925: chemotaxis protein CheW [K02659]
- N7L95_19935: Hpt domain-containing protein [K06596]
- N7L95_19915: response regulator [K02657]
- N7L95_19920: response regulator [K02658]
- N7L95_03680: GAF domain-containing protein [K11354; EC 2.7.13.3]
- N7L95_00560: response regulator [K11443]
- N7L95_14285: PAS domain S-box protein [K11711; EC 2.7.13.3]
- N7L95_14280: response regulator [K11712]
- N7L95_03225: TRAP transporter substrate-binding protein [K11688]
- N7L95_03295: TRAP transporter substrate-binding protein [K11688]
- N7L95_06205: TRAP transporter substrate-binding protein [K11688]
- N7L95_06210: TRAP transporter substrate-binding protein [K11688]
- N7L95_06215: ABC transporter substrate-binding protein [K11688]
- N7L95_14965: TRAP transporter substrate-binding protein [K11688]
- N7L95_19550: TRAP transporter substrate-binding protein [K11688]
- N7L95_22035: TRAP transporter substrate-binding protein [K11688]
- N7L95_03290: TRAP transporter small permease [K11689]
- N7L95_12240: TRAP transporter small permease subunit [K11689]
- N7L95_19555: TRAP transporter small permease [K11689]
- N7L95_22045: TRAP transporter small permease [K11689]
- N7L95_03285: TRAP transporter large permease [K11690]
- N7L95_12235: TRAP transporter large permease subunit [K11690]
- N7L95_19560: TRAP transporter large permease [K11690]
- N7L95_22040: TRAP transporter large permease subunit [K11690]
- N7L95_19455: amino acid ABC transporter ATP-binding protein [K10004; EC 7.4.2.1]
- N7L95_19450: amino acid ABC transporter permease [K10002]
- N7L95_19445: amino acid ABC transporter permease [K10003]
- N7L95_19440: amino acid ABC transporter substrate-binding protein [K10001]
- N7L95_19465: type II asparaginase [K05597; EC 3.5.1.38]
- N7L95_00605: Crp/Fnr family transcriptional regulator [K10914]
- N7L95_01330: Crp/Fnr family transcriptional regulator [K10914]
- N7L95_03105: Crp/Fnr family transcriptional regulator [K10914]
- N7L95_09360: Crp/Fnr family transcriptional regulator [K10914]
- N7L95_21545: Crp/Fnr family transcriptional regulator [K10914]
- petA (N7L95_10445): ubiquinol-cytochrome c reductase iron-sulfur subunit [K00411; EC 7.1.1.8]
- N7L95_10440: cytochrome bc complex cytochrome b subunit [K00412]
- N7L95_10435: cytochrome c1 [K00413]
- N7L95_23175: c-type cytochrome [K08738]
- N7L95_28050: cytochrome C [K08738]
- ccoN (N7L95_24280): cytochrome-c oxidase, cbb3-type subunit I [K00404; EC 7.1.1.9]
- ccoO (N7L95_24285): cytochrome-c oxidase, cbb3-type subunit II [K00405]
- N7L95_24290: cbb3-type cytochrome c oxidase subunit 3 [K00407]
- ccoP (N7L95_24295): cytochrome-c oxidase, cbb3-type subunit III [K00406]
- N7L95_06480: cytochrome ubiquinol oxidase subunit I [K00425; EC 7.1.1.7]
- N7L95_22905: cytochrome ubiquinol oxidase subunit I [K00425; EC 7.1.1.7]
- cydB (N7L95_06475): cytochrome d ubiquinol oxidase subunit II [K00426; EC 7.1.1.7]
- N7L95_22900: cytochrome d ubiquinol oxidase subunit II [K00426; EC 7.1.1.7]
- N7L95_22760: TolC family outer membrane protein [K12340]
- N7L95_23400: TolC family protein [K12340]
- N7L95_05900: polysaccharide export protein [K01991]
- epsE (N7L95_20480): polysaccharide export protein EpsE [K01991]
- N7L95_06045: low molecular weight phosphotyrosine protein phosphatase [K25307; EC 3.1.3.48]
- N7L95_18410: pectinesterase family protein [K01051; EC 3.1.1.11]
- N7L95_02680: cellulase family glycosylhydrolase [K01179; EC 3.2.1.4]
- N7L95_22305: cellulase family glycosylhydrolase [K01179; EC 3.2.1.4]
- N7L95_26530: carbohydrate-binding protein [K01179; EC 3.2.1.4]
- N7L95_27410: glycoside hydrolase family 9 protein [K01179; EC 3.2.1.4]
- N7L95_14945: GNAT family N-acetyltransferase [K13061; EC 2.3.1.184]
- N7L95_07460: response regulator [K20974; EC 2.7.13.3]
- N7L95_16015: ATP-binding protein [K20975; EC 2.7.13.3]
- N7L95_20875: hybrid sensor histidine kinase/response regulator [K20975; EC 2.7.13.3]
- flgM (N7L95_06845): flagellar biosynthesis anti-sigma factor FlgM [K02398]
- flgM (N7L95_08865): flagellar biosynthesis anti-sigma factor FlgM [K02398]

Compounds on the reference map, across all species
Oxygen; Orthophosphate; L-Glutamate; D-Glucose; Manganese; Oxaloacetate; Zinc cation; Succinate; L-Aspartate; L-Glutamine; Copper; Nitrite; D-Glucose 6-phosphate; Fumarate; (S)-Malate; Citrate; Acetoacetate; CO; Potassium cation; Nitrate; Hydrogen; Nickel; Magnesium cation; Ubiquinone; Nitric oxide; L-Noradrenaline; Nitrogen; L-Adrenaline; Menaquinone; L-Fucose; Trimethylamine N-oxide; Bacitracin; Tetrathionate; (3R)-3-Hydroxydodecanoyl-[acyl-carrier protein]; 2-Demethylmenaquinone; Fe-enterobactin; Vancomycin; Lead; Polymyxin B; N-(3-(S)-Hydroxybutyryl)homoserine lactone; 3-Hydroxy-palmitic acid methyl ester; Ramoplanin A2; Colistin sulfate; Fe3+; AI-2; 3',5'-Cyclic diGMP; CAI-1; 12-Methyltetradecanoic acid; cis-11-Methyl-2-dodecenoic acid; AIP-1; CSP; AIP-2; AIP-3; AIP-4; AgrD1 peptide

Related pathways
- Oxidative phosphorylation; Peptidoglycan biosynthesis; Nitrogen metabolism; Bacterial chemotaxis; Flagellar assembly; Bacterial secretion system
